AGORA2 Rudanella lutea DSM 19387: Folate metabolism
Organism: Rudanella lutea DSM 19387
31 reactions and 29 genes.

- chorismate + L-glutamine → 4-amino-4-deoxychorismate + L-glutamate in the cytosol. 4-amino-4-deoxychorismate synthase (EC 2.6.1.85), encoded by 1089547.3.2634_21.peg or 1089547.3.4127_22.peg. MetaNetX MNXR30623.
- 4-amino-4-deoxychorismate → 4-Aminobenzoate + H+ + Pyruvate in the cytosol. 4-aminobenzoate synthase (EC 4.1.3.38), encoded by 1089547.3.4128.peg. MetaNetX MNXR467.
- 2-Amino-4-hydroxy-6-hydroxymethyl-7,8-dihydropteridine + 4-Aminobenzoate → Dihydropteroate + H2O in the cytosol. dihydropteroate synthase (EC 2.5.1.15), encoded by g.29244.CDS.4709. MetaNetX MNXR1587.
- ATP + Dihydropteroate + L-glutamate → ADP + 7,8-Dihydrofolate + H+ + phosphate in the cytosol. dihydrofolate synthase (EC 6.3.2.12), encoded by 1089547.3.364_11_19.peg. MetaNetX MNXR32670.
- 7,8-Dihydrofolate + NADP+ ⇌ Folate + NADPH in the cytosol. dihydrofolate reductase (EC 1.5.1.3), encoded by g.29244.CDS.1112 or g.29244.CDS.1813. MetaNetX MNXR2269.
- 7,8-Dihydrofolate + H+ + NADPH ⇌ NADP+ + 5,6,7,8-Tetrahydrofolate in the cytosol. Dihydrofolate Reductase (EC 1.5.1.3), encoded by 1089547.3.1331_12.peg or 1089547.3.1686_12.peg. Rhea 15012; KEGG R00939; MetaNetX MNXR97401.
- ATP + 4 L-glutamate + 5,6,7,8-Tetrahydrofolate → pentaglutamyl folate (THF) + ADP + 3 H2O + H+ + phosphate in the cytosol. Folylpolyglutamate Synthetase (EC 6.3.2.17), encoded by 1089547.3.peg.364.
- ATP + L-glutamate + 5,6,7,8-Tetrahydrofolate → ADP + H+ + phosphate + Tetrahydrofolyl-[Glu](2) in the cytosol. TetrahydrofolateL-glutamate gamma-ligase (ADP-forming) (EC 6.3.2.17), encoded by 1089547.3.364_11_19.peg. MetaNetX MNXR82872.
- 5-Formiminotetrahydrofolate + L-glutamate ⇌ N-Formimidoyl-L-glutamate + H+ + 5,6,7,8-Tetrahydrofolate in the cytosol. Glutamate formiminotransferase (EC 2.1.2.5) @ Glutamate formyltransferase, encoded by g.29244.CDS.1978 or g.29244.CDS.478. MetaNetX MNXR32839.
- Glycine + NAD+ + 5,6,7,8-Tetrahydrofolate → CO2 + 5,10-Methylenetetrahydrofolate + NADH + Ammonium in the cytosol. Glycine Cleavage System (EC 2.1.2.10), encoded by g.29244.CDS.3653. MetaNetX MNXR83036.
- 5-Methyltetrahydrofolate + NADP+ ⇌ 2 H+ + 5,10-Methylenetetrahydrofolate + NADPH in the cytosol. methylenetetrahydrofolate reductase NADPH2 (EC 1.5.1.20), encoded by g.29244.CDS.952. MetaNetX MNXR3645.
- 5,10-Methylenetetrahydrofolate + NADP+ ⇌ 5,10-Methenyltetrahydrofolate + NADPH in the cytosol. Methylenetetrahydrofolate Dehydrogenase (NADP) (EC 1.5.1.5), encoded by g.29244.CDS.1703 and g.29244.CDS.1703. Rhea 22815; KEGG R01220; MetaNetX MNXR101749.
- 5-formyltetrahydrofolate(2-) + H+ ⇌ H2O + 5,10-Methenyltetrahydrofolate in the cytosol. aminomethyltransferase, encoded by g.29244.CDS.3653. MetaNetX MNXR2272.
- H2O + 5,10-Methenyltetrahydrofolate ⇌ 10-Formyltetrahydrofolate + H+ in the cytosol. Methenyltetrahydrofolate Cyclohydrolase (EC 3.5.4.9), encoded by (g.29244.CDS.1703 and g.29244.CDS.1703) or g.29244.CDS.1906. Rhea 23703; KEGG R01655; MetaNetX MNXR101748.
- 10-Formyltetrahydrofolate + ATP + 4 L-glutamate → 10-formyltetrahydrofolate-[Glu](5) + ADP + 3 H2O + H+ + phosphate in the cytosol. Folylpolyglutamate Synthetase (10Fthf) (EC 6.3.2.17), encoded by g.29244.CDS.611 and g.29244.CDS.611. MetaNetX MNXR81305.
- 10-Formyltetrahydrofolate + H2O → Formate + H+ + 5,6,7,8-Tetrahydrofolate in the cytosol. formyltetrahydrofolate deformylase (EC 3.5.1.10), encoded by g.29244.CDS.2459. MetaNetX MNXR2317.
- 4-Aminobenzoate + 6-hydroxymethyl-dihydropterin pyrophosphate → Dihydropteroate + Diphosphate in the cytosol. dihydropteroate synthase (EC 2.5.1.15), encoded by 1089547.3.peg.4167.
- 2-Amino-4-hydroxy-6-hydroxymethyl-7,8-dihydropteridine diphosphate + 4-Aminobenzoate → Dihydropteroate + Diphosphate in the cytosol. dihydropteroate synthase (EC 2.5.1.15), encoded by 1089547.3.4167.peg. MetaNetX MNXR69004.
- 7,8-dihydroneopterin 3-triphosphate(4-) + 3 H2O → Dihydroneopterin + 2 H+ + 3 phosphate in the cytosol. alkaline phosphatase (Dihydroneopterin) (EC 3.1.3.1), encoded by g.29244.CDS.4616. MetaNetX MNXR603.
- Dihydroneopterin → 2-Amino-4-hydroxy-6-hydroxymethyl-7,8-dihydropteridine + glycolaldehyde in the cytosol. dihydroneopterin aldolase (EC 4.1.2.25), encoded by 1089547.3.2194_7.peg. MetaNetX MNXR1567.
- 2-Amino-4-hydroxy-6-hydroxymethyl-7,8-dihydropteridine + ATP → 2-Amino-4-hydroxy-6-hydroxymethyl-7,8-dihydropteridine diphosphate + AMP + H+ in the cytosol. 2-amino-4-hydroxy-6-hydroxymethyldihydropteridine diphosphokinase (EC 2.7.6.3), encoded by 1089547.3.2469.peg. MetaNetX MNXR55638.
- Dihydroneopterin → 6-hydroxymethyl dihydropterin + glycolaldehyde in the cytosol. dihydroneopterin aldolase (EC 4.1.2.25), encoded by 1089547.3.peg.2194.
- 6-hydroxymethyl dihydropterin + ATP → 6-hydroxymethyl-dihydropterin pyrophosphate + AMP + H+ in the cytosol. 6-hydroxymethyl-dihydropterin pyrophosphokinase (EC 2.7.6.3), encoded by 1089547.3.peg.2469.
- meso-2,6-Diaminoheptanedioate + H2O + NADP+ ⇌ H+ + L-2-Amino-6-oxopimelate + NADPH + Ammonium in the cytosol. Meso-diaminopimelate D-dehydrogenase (EC 1.4.1.16), encoded by 1089547.3.4254.peg. MetaNetX MNXR93769.
- 7,8-dihydroneopterin 3-triphosphate(4-) + H2O → Dihydroneopterin monophosphate + H+ + Diphosphate in the cytosol. Dihydroneopterin triphosphate pyrophosphatase (EC 3.6.1.-), no gene assigned. MetaNetX MNXR1717.
- Dihydroneopterin monophosphate + H2O → Dihydroneopterin + phosphate in the cytosol. Dihydroneopterin monophosphate dephosphorylase (EC 3.6.1.-), no gene assigned. MetaNetX MNXR1716.
- 5-formyltetrahydrofolate(2-) + ATP → ADP + 5,10-Methenyltetrahydrofolate + phosphate in the cytosol. 5-Formethyltetrahydrofolate Cyclo-Ligase (EC 6.3.3.2), encoded by g.29244.CDS.3355. Rhea 10491; KEGG R02301; MetaNetX MNXR99668.
- GTP + H2O → Formamidopyrimidine nucleoside triphosphate in the cytosol. GTP 7, 8-8, 9-Dihydrolase (EC 3.5.4.16), encoded by g.29244.CDS.553 or g.29244.CDS.4557. MetaNetX MNXR2834.
- Formamidopyrimidine nucleoside triphosphate + H2O → 2,5-Diaminopyrimidine nucleoside triphosphate + Formate + H+ in the cytosol. Formamidopyrimidine Nucleoside Triphosphate 7, 8-8, 9-Dihydrolase (EC 3.5.4.16), encoded by g.29244.CDS.553 or g.29244.CDS.4557. MetaNetX MNXR85297.
- 2,5-Diaminopyrimidine nucleoside triphosphate → 2,5-Diamino-6-(5-triphosphoryl-3,4-trihydroxy-2-oxopentyl)- amino-4-oxopyrimidine in the cytosol. GTP 7, 8-8, 9-Dihydrolase (EC 3.5.4.16), encoded by g.29244.CDS.553 or g.29244.CDS.4557. MetaNetX MNXR74388.
- 7,8-dihydroneopterin 3-triphosphate(4-) + H2O → 2,5-Diamino-6-(5-triphosphoryl-3,4-trihydroxy-2-oxopentyl)- amino-4-oxopyrimidine in the cytosol. 2-Amino-4-Hydroxy-6- (Erythro-1, 2, 3-Trihydroxypropyl) Dihydropteridine Triphosphate 7, 8-8, 9-Dihydrolase (EC 3.5.4.16), encoded by g.29244.CDS.553 or g.29244.CDS.4557. MetaNetX MNXR74304.

Genes: 1089547.3.4128.peg, 1089547.3.2634_21.peg, 1089547.3.4127_22.peg, g.29244.CDS.4616, 1089547.3.4254.peg, g.29244.CDS.1112, g.29244.CDS.1813, 1089547.3.1331_12.peg, 1089547.3.1686_12.peg, 1089547.3.364_11_19.peg, 1089547.3.2194_7.peg, 1089547.3.peg.2194, g.29244.CDS.4709, 1089547.3.peg.4167, 1089547.3.4167.peg, g.29244.CDS.3653, 1089547.3.peg.364, g.29244.CDS.611, g.29244.CDS.3355, g.29244.CDS.2459, g.29244.CDS.1978, g.29244.CDS.478, 1089547.3.2469.peg, 1089547.3.peg.2469, g.29244.CDS.952, g.29244.CDS.1703, g.29244.CDS.1906, g.29244.CDS.553, g.29244.CDS.4557